IMP biosynthesis via salvage pathway in Cyanoderma ruficeps

Class: Purine metabolism. Proteins placed by automatic annotation (unreviewed entries).

Sub-pathway: IMP from AMP
Step 1 of 1: AMP deaminase (EC 3.5.4.6). Genes: ENSCRFG00000002423.1 (A0A8C3NVC5), ENSCRFG00000011648.1 (A0A8C3R2L1), ENSCRFG00000014729.1 (A0A8C3RD51)
  AMP + H2O + H(+) = IMP + NH4(+) [RHEA:14777]

Sub-pathway: IMP from hypoxanthine
Step 1 of 1: hypoxanthine phosphoribosyltransferase (EC 2.4.2.8). Genes: ENSCRFG00000009737.1 (A0A8C3QWR9)
  IMP + diphosphate = hypoxanthine + 5-phospho-alpha-D-ribose 1-diphosphate [RHEA:17973]
Step 1 of 1: hypoxanthine phosphoribosyltransferase (EC 2.4.2.8). Genes: ENSCRFG00000000314.1 (A0A8C3NN84)
  IMP + diphosphate = hypoxanthine + 5-phospho-alpha-D-ribose 1-diphosphate [RHEA:17973]
  GMP + diphosphate = guanine + 5-phospho-alpha-D-ribose 1-diphosphate [RHEA:25424]
